Flavobacterium_frigidarium_A4_bc51__testmultiplegenomes.RAST.fbamodel (TheMEMOLab/SalmonMicrobialGenomeAtlas_SMGA): Glycine, serine and threonine metabolism
Organism: Flavobacterium frigidarium
23 reactions and 32 genes.
The model file names no subsystems; reactions are grouped by the subsystem or pathway that their identifiers have in BiGG, VMH, KEGG or MetaCyc, so a group may be only a fragment of its pathway.

reaction | equation | compartment | EC | gene rule | PMID
ATP:L-aspartate 4-phosphotransferase | ATP + L-Aspartate <-> ADP + 4-Phospho-L-aspartate | cytosol_0 | 2.7.2.4 | Flavobacterium_frigidarium_A4_bc51__testmultiplegenomes.RAST.CDS.2726 or Flavobacterium_frigidarium_A4_bc51__testmultiplegenomes.RAST.CDS.1930 or Flavobacterium_frigidarium_A4_bc51__testmultiplegenomes.RAST.CDS.1929 or Flavobacterium_frigidarium_A4_bc51__testmultiplegenomes.RAST.CDS.1208 | -
L-Aspartate-4-semialdehyde:NADP+ oxidoreductase (phosphorylating) | NADPH + H+ + 4-Phospho-L-aspartate -> NADP + Phosphate + L-Aspartate4-semialdehyde | cytosol_0 | 1.2.1.11 | Flavobacterium_frigidarium_A4_bc51__testmultiplegenomes.RAST.CDS.2172 | -
L-Homoserine:NAD+ oxidoreductase | NAD + L-Homoserine <-> NADH + H+ + L-Aspartate4-semialdehyde | cytosol_0 | 1.1.1.3 | Flavobacterium_frigidarium_A4_bc51__testmultiplegenomes.RAST.CDS.1929 or Flavobacterium_frigidarium_A4_bc51__testmultiplegenomes.RAST.CDS.1930 or Flavobacterium_frigidarium_A4_bc51__testmultiplegenomes.RAST.CDS.1208 | -
L-Homoserine:NADP+ oxidoreductase | NADP + L-Homoserine <-> NADPH + H+ + L-Aspartate4-semialdehyde | cytosol_0 | 1.1.1.3 | Flavobacterium_frigidarium_A4_bc51__testmultiplegenomes.RAST.CDS.1929 or Flavobacterium_frigidarium_A4_bc51__testmultiplegenomes.RAST.CDS.1930 or Flavobacterium_frigidarium_A4_bc51__testmultiplegenomes.RAST.CDS.1208 | -
ATP:(R)-glycerate 3-phosphotransferase | ATP + Glycerate -> ADP + H+ + 3-Phosphoglycerate | cytosol_0 | 2.7.1.31 | Flavobacterium_frigidarium_A4_bc51__testmultiplegenomes.RAST.CDS.2430 | -
3-Phospho-D-glycerate:NAD+ 2-oxidoreductase | NAD + 3-Phosphoglycerate <-> NADH + H+ + 3-Phosphonooxypyruvate | cytosol_0 | 1.1.1.95 | Flavobacterium_frigidarium_A4_bc51__testmultiplegenomes.RAST.CDS.44 or Flavobacterium_frigidarium_A4_bc51__testmultiplegenomes.RAST.CDS.2245 | -
3-Phosphoserine:2-oxoglutarate aminotransferase | 2-Oxoglutarate + phosphoserine <-> L-Glutamate + 3-Phosphonooxypyruvate | cytosol_0 | 2.6.1.52 | Flavobacterium_frigidarium_A4_bc51__testmultiplegenomes.RAST.CDS.45 | -
Aminoacetone:oxygen oxidoreductase(deaminating)(flavin-containing) | H2O + O2 + Aminoacetone -> NH3 + H2O2 + 2-Oxopropanal | cytosol_0 | 1.4.3.21, 1.4.3.4 | Flavobacterium_frigidarium_A4_bc51__testmultiplegenomes.RAST.CDS.2750 | -
ATP:L-homoserine O-phosphotransferase | ATP + L-Homoserine -> ADP + H+ + O-Phospho-L-homoserine | cytosol_0 | 2.7.1.39 | Flavobacterium_frigidarium_A4_bc51__testmultiplegenomes.RAST.CDS.2897 or Flavobacterium_frigidarium_A4_bc51__testmultiplegenomes.RAST.CDS.1209 | -
O phospho L homoserine phosphate lyase adding waterL threonine forming | H2O + O-Phospho-L-homoserine -> Phosphate + L-Threonine | cytosol_0 | 4.2.3.1, 4.2.99.2 | Flavobacterium_frigidarium_A4_bc51__testmultiplegenomes.RAST.CDS.1210 | -
L-Threonine:NAD+ oxidoreductase | NAD + L-Threonine <-> NADH + H+ + L-2-Amino-acetoacetate | cytosol_0 | 1.1.1.103 | Flavobacterium_frigidarium_A4_bc51__testmultiplegenomes.RAST.CDS.917 | -
O phospho L serine phosphohydrolase | H2O + phosphoserine -> Phosphate + L-Serine | cytosol_0 | 3.1.3.3 | Flavobacterium_frigidarium_A4_bc51__testmultiplegenomes.RAST.CDS.2905 | -
L-serine ammonia-lyase | L-Serine -> NH3 + Pyruvate | cytosol_0 | 4.2.1.13, 4.3.1.17, 4.3.1.19 | Flavobacterium_frigidarium_A4_bc51__testmultiplegenomes.RAST.CDS.1011 and Flavobacterium_frigidarium_A4_bc51__testmultiplegenomes.RAST.CDS.1011 | -
5,10-Methylenetetrahydrofolate:glycine hydroxymethyltransferase | H2O + Glycine + 5-10-Methylenetetrahydrofolate <-> L-Serine + Tetrahydrofolate | cytosol_0 | 2.1.2.1 | Flavobacterium_frigidarium_A4_bc51__testmultiplegenomes.RAST.CDS.1078 | -
L serine hydro lyase adding 1 C indol 3 ylglycerol 3 phosphate L tryptophan and glyceraldehyde 3 phosphate forming | L-Serine + Indoleglycerol phosphate -> H2O + L-Tryptophan + Glyceraldehyde3-phosphate | cytosol_0 | 4.2.1.20 | Flavobacterium_frigidarium_A4_bc51__testmultiplegenomes.RAST.CDS.263 and Flavobacterium_frigidarium_A4_bc51__testmultiplegenomes.RAST.CDS.265 | -
L serine hydro lyase adding homocysteine L cystathionine forming | L-Serine + Homocysteine <-> H2O + (2R)-2-azaniumyl-4-{[(2R)-2-azaniumyl-2-carboxylatoethyl]sulfanyl}butanoate | cytosol_0 | 4.2.1.22 | Flavobacterium_frigidarium_A4_bc51__testmultiplegenomes.RAST.CDS.3084 or Flavobacterium_frigidarium_A4_bc51__testmultiplegenomes.RAST.CDS.148 | -
S aminomethyldihydrolipoylprotein 6S tetrahydrofolate aminomethyltransferase ammonia forming | Tetrahydrofolate + S-Aminomethyldihydrolipoylprotein -> NH3 + 5-10-Methylenetetrahydrofolate + Dihydrolipolprotein | cytosol_0 | 2.1.2.10 | Flavobacterium_frigidarium_A4_bc51__testmultiplegenomes.RAST.CDS.152 and Flavobacterium_frigidarium_A4_bc51__testmultiplegenomes.RAST.CDS.2845 | -
dihydrolipoylprotein:NAD+ oxidoreductase | NAD + Dihydrolipolprotein <-> NADH + H+ + Lipoylprotein | cytosol_0 | 1.8.1.4 | Flavobacterium_frigidarium_A4_bc51__testmultiplegenomes.RAST.CDS.1250 or Flavobacterium_frigidarium_A4_bc51__testmultiplegenomes.RAST.CDS.12 or Flavobacterium_frigidarium_A4_bc51__testmultiplegenomes.RAST.CDS.13 | -
glycine lipoylprotein oxidoreductase decarboxylating and acceptor aminomethylating | Glycine + H+ + Lipoylprotein -> CO2 + S-Aminomethyldihydrolipoylprotein | cytosol_0 | 1.4.4.2 | Flavobacterium_frigidarium_A4_bc51__testmultiplegenomes.RAST.CDS.1852 | -
L cystathionine cysteine lyase deaminating 2 oxobutanoate forming | H2O + Cystathionine -> NH3 + L-Cysteine + 2-Oxobutyrate | cytosol_0 | 4.4.1.1 | Flavobacterium_frigidarium_A4_bc51__testmultiplegenomes.RAST.CDS.2517 | -
choline dehydrogenase | NAD + Choline <-> NADH + H+ + Betaine aldehyde | cytosol_0 | 1.1.1.1 | Flavobacterium_frigidarium_A4_bc51__testmultiplegenomes.RAST.CDS.1955 | -
Acetyl CoA glycine C acetyltransferase | Acetyl-CoA + Glycine -> CoA + L-2-Amino-acetoacetate | cytosol_0 | 2.3.1.29 | Flavobacterium_frigidarium_A4_bc51__testmultiplegenomes.RAST.CDS.2581 or Flavobacterium_frigidarium_A4_bc51__testmultiplegenomes.RAST.CDS.3332 or Flavobacterium_frigidarium_A4_bc51__testmultiplegenomes.RAST.CDS.916 | -
Succinyl-CoA:glycine C-succinyl-transferase(decarboxylating) | Glycine + Succinyl-CoA + H+ -> CoA + 5-Aminolevulinate + CO2 | cytosol_0 | 2.3.1.37 | unknown gene | -

Genes: Flavobacterium_frigidarium_A4_bc51__testmultiplegenomes.RAST.CDS.1250, Flavobacterium_frigidarium_A4_bc51__testmultiplegenomes.RAST.CDS.12, Flavobacterium_frigidarium_A4_bc51__testmultiplegenomes.RAST.CDS.13, Flavobacterium_frigidarium_A4_bc51__testmultiplegenomes.RAST.CDS.1011, Flavobacterium_frigidarium_A4_bc51__testmultiplegenomes.RAST.CDS.2726, Flavobacterium_frigidarium_A4_bc51__testmultiplegenomes.RAST.CDS.1930, Flavobacterium_frigidarium_A4_bc51__testmultiplegenomes.RAST.CDS.1929, Flavobacterium_frigidarium_A4_bc51__testmultiplegenomes.RAST.CDS.1208, Flavobacterium_frigidarium_A4_bc51__testmultiplegenomes.RAST.CDS.2430, Flavobacterium_frigidarium_A4_bc51__testmultiplegenomes.RAST.CDS.1078, Flavobacterium_frigidarium_A4_bc51__testmultiplegenomes.RAST.CDS.2750, Flavobacterium_frigidarium_A4_bc51__testmultiplegenomes.RAST.CDS.2172, Flavobacterium_frigidarium_A4_bc51__testmultiplegenomes.RAST.CDS.2897, Flavobacterium_frigidarium_A4_bc51__testmultiplegenomes.RAST.CDS.1209, Flavobacterium_frigidarium_A4_bc51__testmultiplegenomes.RAST.CDS.2905, Flavobacterium_frigidarium_A4_bc51__testmultiplegenomes.RAST.CDS.1210, Flavobacterium_frigidarium_A4_bc51__testmultiplegenomes.RAST.CDS.1852, Flavobacterium_frigidarium_A4_bc51__testmultiplegenomes.RAST.CDS.44, Flavobacterium_frigidarium_A4_bc51__testmultiplegenomes.RAST.CDS.2245, Flavobacterium_frigidarium_A4_bc51__testmultiplegenomes.RAST.CDS.152, Flavobacterium_frigidarium_A4_bc51__testmultiplegenomes.RAST.CDS.2845, Flavobacterium_frigidarium_A4_bc51__testmultiplegenomes.RAST.CDS.917, Flavobacterium_frigidarium_A4_bc51__testmultiplegenomes.RAST.CDS.2517, Flavobacterium_frigidarium_A4_bc51__testmultiplegenomes.RAST.CDS.1955, Flavobacterium_frigidarium_A4_bc51__testmultiplegenomes.RAST.CDS.263, Flavobacterium_frigidarium_A4_bc51__testmultiplegenomes.RAST.CDS.265, Flavobacterium_frigidarium_A4_bc51__testmultiplegenomes.RAST.CDS.2581, Flavobacterium_frigidarium_A4_bc51__testmultiplegenomes.RAST.CDS.3332, Flavobacterium_frigidarium_A4_bc51__testmultiplegenomes.RAST.CDS.916, Flavobacterium_frigidarium_A4_bc51__testmultiplegenomes.RAST.CDS.45, Flavobacterium_frigidarium_A4_bc51__testmultiplegenomes.RAST.CDS.3084, Flavobacterium_frigidarium_A4_bc51__testmultiplegenomes.RAST.CDS.148